Coenzyme A biosynthesis in Conservatibacter flavescens

Class: Cofactor biosynthesis. Proteins placed by automatic annotation (unreviewed entries).

Sub-pathway: CoA from (R)-pantothenate
Step 1 of 5: pantothenate kinase (EC 2.7.1.33). Genes: coaA (CVP05_09175, A0A2M8S1H1)
  (R)-pantothenate + ATP = (R)-4'-phosphopantothenate + ADP + H(+) [RHEA:16373]
Step 3 of 5: phosphopantothenoylcysteine decarboxylase (EC 4.1.1.36); phosphopantothenate--cysteine ligase (CTP) (EC 6.3.2.5). Genes: coaBC (CVP05_06420, A0A2M8S2J8)
  N-[(R)-4-phosphopantothenoyl]-L-cysteine + H(+) = (R)-4'-phosphopantetheine + CO2 [RHEA:16793]
  (R)-4'-phosphopantothenate + L-cysteine + CTP = N-[(R)-4-phosphopantothenoyl]-L-cysteine + CMP + diphosphate + H(+) [RHEA:19397]
Step 4 of 5: pantetheine-phosphate adenylyltransferase (EC 2.7.7.3). Genes: coaD (CVP05_05055, A0A2M8S358)
  (R)-4'-phosphopantetheine + ATP + H(+) = 3'-dephospho-CoA + diphosphate [RHEA:19801]
Step 5 of 5: dephospho-CoA kinase (EC 2.7.1.24). Genes: coaE (CVP05_10930, A0A2M8S058)
  3'-dephospho-CoA + ATP = ADP + CoA + H(+) [RHEA:18245]
